# Secondary metabolism > terpenoids > cycloartenol biosynthesis > cycloartenol synthase

Organism: Vanilla planifolia
Source: MapMan bin assignment (PLAZA 5.0)

Genes assigned to this bin (1):
- HPP92_015818

Identifier: 9.1.5.3
Parent bin: Secondary metabolism > terpenoids > cycloartenol biosynthesis
